MapMan bin: Carbohydrate metabolism > sucrose metabolism
Species: Oropetium thomaeum
Database: MapMan bin assignment (PLAZA 5.0)
Identifier: 3.1
Parent bin: Carbohydrate metabolism
Child terms with annotated genes: Carbohydrate metabolism > sucrose metabolism > triose-phosphate translocation (2); Carbohydrate metabolism > sucrose metabolism > biosynthesis (16); Carbohydrate metabolism > sucrose metabolism > translocation (1); Carbohydrate metabolism > sucrose metabolism > degradation (28); Carbohydrate metabolism > sucrose metabolism > regulation of sucrose/starch partitioning (2)

Carbohydrate metabolism > sucrose metabolism > triose-phosphate translocation (2):
Ot_Chr5_g14122, Ot_Chr3_gn34220

Carbohydrate metabolism > sucrose metabolism > biosynthesis (16):
Ot_Chr2_g15790, Ot_Chr5_g15513, Ot_Chr4_g07742, Ot_Chr1_gn31329, Ot_Chr5_g04984, Ot_Chr3_g13131, Ot_Chr10_g25002, Ot_Chr3_g18850, Ot_Chr3_g12898, Ot_Chr4_g08007, Ot_Chr3_g07121, Ot_Chr9_g25526, Ot_Chr2_gn32141, Ot_Chr3_g09036, Ot_Chr1_g14167, Ot_Chr3_g22356

Carbohydrate metabolism > sucrose metabolism > translocation (1):
Ot_Chr1_g04719

Carbohydrate metabolism > sucrose metabolism > degradation (28):
Ot_Chr1_g11334, Ot_Chr1_g11359, Ot_Chr1_g11418, Ot_Chr1_g25722, Ot_Chr1_gn31402, Ot_Chr2_g15913, Ot_Chr2_g17250, Ot_Chr3_g07360, Ot_Chr3_g09920, Ot_Chr3_g10043, Ot_Chr3_g12454, Ot_Chr3_g13053, Ot_Chr3_gn33890, Ot_Chr4_g01140, Ot_Chr4_g01281, Ot_Chr4_g07479, Ot_Chr4_gn34908, Ot_Chr5_g03160, Ot_Chr5_g05270, Ot_Chr5_gn36171, Ot_Chr6_g08664, Ot_Chr6_g12217, Ot_Chr6_g20880, Ot_Chr6_gn36746, Ot_Chr6_gn36752,
Ot_Chr6_gn37109, Ot_Chr9_g13722, Ot_Un1_g16453

Carbohydrate metabolism > sucrose metabolism > regulation of sucrose/starch partitioning (2):
Ot_Chr4_g01017, Ot_Chr5_g03039
